Organism: Cucumis sativus
Source: PlantRegMap (part 3 of 4)
Method: promoter scan with the factor's binding motif, no further support

Genes with the motif in their promoter, continued:
Cucsa.313230, Cucsa.003940, Cucsa.394370, Cucsa.364620, Cucsa.042660, Cucsa.012860, Cucsa.051040, Cucsa.096170, Cucsa.134300, Cucsa.003840, Cucsa.254080, Cucsa.104540, Cucsa.019270, Cucsa.284470, Cucsa.157420, Cucsa.299430, Cucsa.124470, Cucsa.308290, Cucsa.349000, Cucsa.078720, Cucsa.367300, Cucsa.117230, Cucsa.160580, Cucsa.088090, Cucsa.205050,
Cucsa.167600, Cucsa.077080, Cucsa.160410, Cucsa.353770, Cucsa.298460, Cucsa.103130, Cucsa.149450, Cucsa.219130, Cucsa.160960, Cucsa.154480, Cucsa.337300, Cucsa.165170, Cucsa.101830, Cucsa.198320, Cucsa.322550, Cucsa.352830, Cucsa.049550, Cucsa.180470, Cucsa.095610, Cucsa.048690, Cucsa.395880, Cucsa.248390, Cucsa.170700, Cucsa.113550, Cucsa.192700,
Cucsa.099370, Cucsa.124350, Cucsa.077470, Cucsa.043590, Cucsa.074600, Cucsa.348590, Cucsa.258740, Cucsa.237770, Cucsa.172920, Cucsa.094390, Cucsa.197370, Cucsa.342940, Cucsa.075690, Cucsa.343220, Cucsa.177170, Cucsa.250850, Cucsa.085790, Cucsa.388580, Cucsa.098560, Cucsa.165700, Cucsa.319570, Cucsa.150290, Cucsa.218820, Cucsa.179770, Cucsa.238340,
Cucsa.090850, Cucsa.007310, Cucsa.240730, Cucsa.232930, Cucsa.273270, Cucsa.199050, Cucsa.093690, Cucsa.116480, Cucsa.258890, Cucsa.048450, Cucsa.161530, Cucsa.178310, Cucsa.167450, Cucsa.088570, Cucsa.097400, Cucsa.260320, Cucsa.232660, Cucsa.061640, Cucsa.142420, Cucsa.252750, Cucsa.079070, Cucsa.060860, Cucsa.244650, Cucsa.307030, Cucsa.176950,
Cucsa.219670, Cucsa.348980, Cucsa.254020, Cucsa.360120, Cucsa.349810, Cucsa.213230, Cucsa.241620, Cucsa.228510, Cucsa.349540, Cucsa.120630, Cucsa.383350, Cucsa.320340, Cucsa.289140, Cucsa.049520, Cucsa.185010, Cucsa.034660, Cucsa.265760, Cucsa.142250, Cucsa.232650, Cucsa.259610, Cucsa.072660, Cucsa.011780, Cucsa.167380, Cucsa.101810, Cucsa.103370,
Cucsa.095860, Cucsa.268950, Cucsa.042530, Cucsa.017010, Cucsa.321050, Cucsa.386160, Cucsa.005300, Cucsa.185220, Cucsa.281060, Cucsa.117430.2, Cucsa.121110, Cucsa.244600, Cucsa.393850, Cucsa.276280, Cucsa.394490, Cucsa.241260, Cucsa.385380, Cucsa.229260, Cucsa.167210, Cucsa.355740.2, Cucsa.100410, Cucsa.054680, Cucsa.104340, Cucsa.385310, Cucsa.073370,
Cucsa.294000, Cucsa.325770, Cucsa.252980, Cucsa.117190, Cucsa.286130, Cucsa.157000, Cucsa.133550, Cucsa.366680, Cucsa.156390, Cucsa.044600, Cucsa.241900, Cucsa.116370, Cucsa.014020, Cucsa.103530, Cucsa.144230, Cucsa.201360, Cucsa.042750, Cucsa.280920, Cucsa.356010, Cucsa.047960, Cucsa.372760, Cucsa.388290, Cucsa.126180, Cucsa.303380, Cucsa.242500,
Cucsa.033030, Cucsa.254120, Cucsa.256180, Cucsa.282560, Cucsa.202370, Cucsa.337520, Cucsa.032930, Cucsa.172370, Cucsa.156280, Cucsa.153220, Cucsa.258760, Cucsa.091020, Cucsa.157470, Cucsa.004950, Cucsa.045730, Cucsa.207440, Cucsa.256360, Cucsa.283390, Cucsa.305140, Cucsa.213780, Cucsa.258880, Cucsa.175370, Cucsa.092480, Cucsa.097460, Cucsa.310520,
Cucsa.127600, Cucsa.318640, Cucsa.092160, Cucsa.132040, Cucsa.072640, Cucsa.056580, Cucsa.091800, Cucsa.249280, Cucsa.054190, Cucsa.166030, Cucsa.089910, Cucsa.095150, Cucsa.291670, Cucsa.242170, Cucsa.044850, Cucsa.058440, Cucsa.099680, Cucsa.117240, Cucsa.322260, Cucsa.078260, Cucsa.010370, Cucsa.117360, Cucsa.328220, Cucsa.242390, Cucsa.153310,
Cucsa.098260, Cucsa.083120, Cucsa.318720, Cucsa.029540, Cucsa.359870, Cucsa.135390, Cucsa.193410, Cucsa.377840, Cucsa.176060, Cucsa.090680, Cucsa.337490, Cucsa.219960, Cucsa.102670, Cucsa.093860, Cucsa.123450, Cucsa.148810, Cucsa.253040, Cucsa.117930, Cucsa.362230, Cucsa.198180, Cucsa.193950, Cucsa.363640, Cucsa.126400, Cucsa.047800, Cucsa.058080,
Cucsa.310560, Cucsa.117690, Cucsa.053640, Cucsa.130800, Cucsa.102550, Cucsa.254110, Cucsa.089060, Cucsa.101310, Cucsa.215300, Cucsa.322290, Cucsa.338180, Cucsa.283630, Cucsa.303720, Cucsa.120480, Cucsa.185290, Cucsa.387980, Cucsa.251020, Cucsa.098000, Cucsa.356650, Cucsa.123680, Cucsa.143830, Cucsa.104790, Cucsa.116980, Cucsa.182680, Cucsa.075280,
Cucsa.241760, Cucsa.283500, Cucsa.098410, Cucsa.283220, Cucsa.167270, Cucsa.302260, Cucsa.392770, Cucsa.213490, Cucsa.372780, Cucsa.095830, Cucsa.130760, Cucsa.136480, Cucsa.144850, Cucsa.156910, Cucsa.054100, Cucsa.017970, Cucsa.108570, Cucsa.108610, Cucsa.106600, Cucsa.395760, Cucsa.163050, Cucsa.308100, Cucsa.109640, Cucsa.350960, Cucsa.352330,
Cucsa.058370, Cucsa.027690, Cucsa.285690, Cucsa.202290, Cucsa.198720, Cucsa.129330, Cucsa.136420, Cucsa.083450, Cucsa.352900, Cucsa.257160, Cucsa.116500, Cucsa.323010, Cucsa.244360, Cucsa.253960, Cucsa.130660, Cucsa.066280, Cucsa.353330, Cucsa.160890, Cucsa.339210, Cucsa.119180, Cucsa.318670, Cucsa.352730, Cucsa.156210, Cucsa.041940, Cucsa.181220,
Cucsa.087780, Cucsa.168280, Cucsa.057780, Cucsa.391510, Cucsa.203800, Cucsa.114980, Cucsa.012020, Cucsa.113360, Cucsa.232240, Cucsa.088640, Cucsa.329680, Cucsa.273800, Cucsa.050470, Cucsa.239650, Cucsa.256490, Cucsa.049020, Cucsa.072960, Cucsa.284230, Cucsa.144440, Cucsa.119590, Cucsa.241000, Cucsa.097190, Cucsa.092250, Cucsa.337690, Cucsa.126270,
Cucsa.394560, Cucsa.157080, Cucsa.334580, Cucsa.365470, Cucsa.181740, Cucsa.327920, Cucsa.095570, Cucsa.123110, Cucsa.133670, Cucsa.394820, Cucsa.034560, Cucsa.027370, Cucsa.087960, Cucsa.084760, Cucsa.095490, Cucsa.254930, Cucsa.019640, Cucsa.102880, Cucsa.107020, Cucsa.149890, Cucsa.099260, Cucsa.005400, Cucsa.026830, Cucsa.292560, Cucsa.084540,
Cucsa.140520, Cucsa.310800, Cucsa.126550, Cucsa.094690, Cucsa.119940, Cucsa.165020, Cucsa.363620, Cucsa.018100, Cucsa.346000, Cucsa.197880, Cucsa.318780, Cucsa.085800, Cucsa.142500, Cucsa.152130, Cucsa.160710, Cucsa.041590, Cucsa.107380, Cucsa.355720, Cucsa.228000, Cucsa.212680, Cucsa.098200, Cucsa.199030, Cucsa.322390, Cucsa.274420, Cucsa.311900,
Cucsa.239710, Cucsa.255950, Cucsa.060100, Cucsa.047720.2, Cucsa.322590, Cucsa.115580, Cucsa.099820, Cucsa.024050, Cucsa.090970, Cucsa.241750, Cucsa.392740, Cucsa.207430, Cucsa.397740, Cucsa.388300, Cucsa.032000, Cucsa.143290, Cucsa.098040, Cucsa.056240, Cucsa.337770, Cucsa.074830, Cucsa.043400, Cucsa.142390, Cucsa.258370, Cucsa.218420, Cucsa.362650,
Cucsa.042710, Cucsa.017920, Cucsa.342090, Cucsa.135710, Cucsa.355580, Cucsa.142720, Cucsa.220120, Cucsa.119470, Cucsa.167000, Cucsa.234800, Cucsa.122890, Cucsa.277190, Cucsa.118930, Cucsa.029990, Cucsa.111190, Cucsa.271670, Cucsa.158520, Cucsa.253230, Cucsa.026480, Cucsa.349520, Cucsa.280690, Cucsa.094300, Cucsa.172470, Cucsa.105790, Cucsa.175280,
Cucsa.352140, Cucsa.383290, Cucsa.048890, Cucsa.307490, Cucsa.054170, Cucsa.395750, Cucsa.121750, Cucsa.286400, Cucsa.127840, Cucsa.185160, Cucsa.272500, Cucsa.060030, Cucsa.241450, Cucsa.217940, Cucsa.225670, Cucsa.147630, Cucsa.077040, Cucsa.124780, Cucsa.033640, Cucsa.192960, Cucsa.137550, Cucsa.133300, Cucsa.098700, Cucsa.152760, Cucsa.045830,
Cucsa.283570, Cucsa.388230, Cucsa.077130, Cucsa.237600, Cucsa.240680, Cucsa.160780, Cucsa.120210, Cucsa.237450, Cucsa.348960, Cucsa.247800, Cucsa.378730, Cucsa.009270, Cucsa.362620, Cucsa.232720, Cucsa.117310, Cucsa.207400, Cucsa.112870, Cucsa.093400, Cucsa.366600, Cucsa.048320, Cucsa.386060, Cucsa.112500, Cucsa.151820, Cucsa.164280, Cucsa.356350,
Cucsa.149910, Cucsa.122990, Cucsa.134290, Cucsa.041890, Cucsa.391620, Cucsa.327670, Cucsa.271770, Cucsa.320560, Cucsa.322810, Cucsa.259470, Cucsa.066120, Cucsa.125540, Cucsa.074750, Cucsa.121940, Cucsa.204950, Cucsa.131980, Cucsa.102490, Cucsa.092230, Cucsa.116300, Cucsa.349900, Cucsa.126740, Cucsa.280730, Cucsa.006940, Cucsa.025270, Cucsa.307830,
Cucsa.095700, Cucsa.187210, Cucsa.023750, Cucsa.161640, Cucsa.180180, Cucsa.342180, Cucsa.313810, Cucsa.301860, Cucsa.272040, Cucsa.341360, Cucsa.298370, Cucsa.083900, Cucsa.147650, Cucsa.242780, Cucsa.083750, Cucsa.273380, Cucsa.288860, Cucsa.199910, Cucsa.304280, Cucsa.098420, Cucsa.033170, Cucsa.059600, Cucsa.295160, Cucsa.088910, Cucsa.102260,
Cucsa.248460, Cucsa.247060, Cucsa.283200, Cucsa.066880, Cucsa.379640, Cucsa.303950, Cucsa.099770, Cucsa.306670, Cucsa.116720, Cucsa.157770, Cucsa.205590, Cucsa.285160, Cucsa.077690, Cucsa.179790, Cucsa.105340, Cucsa.312310, Cucsa.183380, Cucsa.147080, Cucsa.036190, Cucsa.177080, Cucsa.387830, Cucsa.011400, Cucsa.220100, Cucsa.098310, Cucsa.041670,
Cucsa.164950, Cucsa.138910, Cucsa.050160, Cucsa.379010, Cucsa.368650, Cucsa.251710, Cucsa.212290, Cucsa.311160, Cucsa.047060, Cucsa.298410, Cucsa.194230, Cucsa.383690, Cucsa.117830, Cucsa.025280, Cucsa.147730, Cucsa.253350, Cucsa.103980, Cucsa.273080, Cucsa.125530, Cucsa.093710, Cucsa.185880, Cucsa.121870, Cucsa.124430, Cucsa.113050, Cucsa.102400,
Cucsa.158150, Cucsa.315860, Cucsa.230520, Cucsa.255120, Cucsa.112410, Cucsa.332710, Cucsa.177240, Cucsa.112370, Cucsa.357370, Cucsa.311700, Cucsa.075660, Cucsa.249950, Cucsa.128030, Cucsa.043090, Cucsa.313070, Cucsa.077680, Cucsa.065340, Cucsa.047640, Cucsa.032250, Cucsa.007830, Cucsa.044970, Cucsa.341990, Cucsa.139480, Cucsa.150050, Cucsa.121680,
Cucsa.353060, Cucsa.179970, Cucsa.157450, Cucsa.012060, Cucsa.139310, Cucsa.136110, Cucsa.108690, Cucsa.337670, Cucsa.307440, Cucsa.364500, Cucsa.159110, Cucsa.255140, Cucsa.043550, Cucsa.046700, Cucsa.200460, Cucsa.121800, Cucsa.232530, Cucsa.319360, Cucsa.258520, Cucsa.077180, Cucsa.325710, Cucsa.321060, Cucsa.383850, Cucsa.067650, Cucsa.130700,
Cucsa.250260, Cucsa.107410, Cucsa.383140, Cucsa.105980, Cucsa.312680, Cucsa.101880, Cucsa.321080, Cucsa.197130, Cucsa.091260, Cucsa.395430, Cucsa.272590, Cucsa.271150, Cucsa.381870, Cucsa.104490, Cucsa.360930, Cucsa.384800, Cucsa.192350, Cucsa.163120, Cucsa.179880, Cucsa.019320, Cucsa.385610, Cucsa.132690, Cucsa.202010, Cucsa.132340, Cucsa.241030,
Cucsa.252780, Cucsa.120240, Cucsa.205380, Cucsa.142400, Cucsa.256980, Cucsa.074470, Cucsa.196970, Cucsa.136330, Cucsa.385390, Cucsa.245600, Cucsa.094640, Cucsa.162420, Cucsa.388430, Cucsa.040630, Cucsa.375450, Cucsa.093790, Cucsa.313500, Cucsa.242090, Cucsa.164660, Cucsa.145100, Cucsa.365620, Cucsa.041740, Cucsa.162790, Cucsa.005260, Cucsa.251700,
Cucsa.177570, Cucsa.022600, Cucsa.251620, Cucsa.364370, Cucsa.217920, Cucsa.332650, Cucsa.121670, Cucsa.148770, Cucsa.185430, Cucsa.306810, Cucsa.274700, Cucsa.131250, Cucsa.275820, Cucsa.062050, Cucsa.237810, Cucsa.308180, Cucsa.167530, Cucsa.149370, Cucsa.046510, Cucsa.273350, Cucsa.088340, Cucsa.334300, Cucsa.027540, Cucsa.339550.2, Cucsa.136190,
Cucsa.394510, Cucsa.125370, Cucsa.312880, Cucsa.048460, Cucsa.353000, Cucsa.338570, Cucsa.112840, Cucsa.104200, Cucsa.103450, Cucsa.332620, Cucsa.045040, Cucsa.148240, Cucsa.251830, Cucsa.059100, Cucsa.120440, Cucsa.271710, Cucsa.385840, Cucsa.083540, Cucsa.049500, Cucsa.147120, Cucsa.012030, Cucsa.054040, Cucsa.378480, Cucsa.240850, Cucsa.239470,
Cucsa.080150, Cucsa.303710, Cucsa.213570, Cucsa.122880, Cucsa.353310, Cucsa.047170, Cucsa.302730, Cucsa.127860, Cucsa.299480, Cucsa.119350, Cucsa.205140, Cucsa.350780, Cucsa.349860, Cucsa.256320, Cucsa.337800, Cucsa.116230, Cucsa.156250, Cucsa.040620, Cucsa.147790, Cucsa.348930, Cucsa.360530, Cucsa.090130, Cucsa.311720, Cucsa.309700, Cucsa.394410,
Cucsa.091010, Cucsa.161460, Cucsa.357400, Cucsa.087620, Cucsa.097950, Cucsa.299410, Cucsa.128910, Cucsa.333930, Cucsa.140020, Cucsa.038560, Cucsa.011680, Cucsa.041820, Cucsa.182100, Cucsa.096110, Cucsa.139300, Cucsa.054200, Cucsa.021700, Cucsa.083880, Cucsa.253950, Cucsa.348580, Cucsa.102410, Cucsa.219470, Cucsa.323330, Cucsa.086900, Cucsa.307460,
Cucsa.328210, Cucsa.102680, Cucsa.273570, Cucsa.151750, Cucsa.204930, Cucsa.342340, Cucsa.142440, Cucsa.148070, Cucsa.200160, Cucsa.259150, Cucsa.041640, Cucsa.089800, Cucsa.118280, Cucsa.202220, Cucsa.308620, Cucsa.118240, Cucsa.197860, Cucsa.322410, Cucsa.106520, Cucsa.043520, Cucsa.180210, Cucsa.248870, Cucsa.395380, Cucsa.365690, Cucsa.316070,
Cucsa.078140, Cucsa.202790, Cucsa.350820, Cucsa.319680, Cucsa.126370, Cucsa.174730, Cucsa.369180, Cucsa.178660, Cucsa.136340, Cucsa.359170, Cucsa.257620, Cucsa.083810, Cucsa.337910, Cucsa.045410, Cucsa.137450, Cucsa.348630, Cucsa.300860, Cucsa.078700, Cucsa.048510, Cucsa.010840, Cucsa.094440, Cucsa.112570, Cucsa.119450, Cucsa.096480, Cucsa.096680,
Cucsa.311500, Cucsa.187420, Cucsa.375260, Cucsa.251280, Cucsa.328190, Cucsa.166430, Cucsa.075890, Cucsa.301910, Cucsa.005560, Cucsa.379880, Cucsa.158920, Cucsa.205200, Cucsa.266070, Cucsa.061550, Cucsa.283300, Cucsa.046480, Cucsa.277150, Cucsa.106700, Cucsa.125980, Cucsa.283530, Cucsa.368690, Cucsa.091540, Cucsa.394520, Cucsa.371010, Cucsa.143810,
Cucsa.267260, Cucsa.104380, Cucsa.182160, Cucsa.385030, Cucsa.043450, Cucsa.092260, Cucsa.302570, Cucsa.139560, Cucsa.245710, Cucsa.180030, Cucsa.395410, Cucsa.029820, Cucsa.103350, Cucsa.088460, Cucsa.096950, Cucsa.164670, Cucsa.392420, Cucsa.266970, Cucsa.395360, Cucsa.083560, Cucsa.152830, Cucsa.370570, Cucsa.109960, Cucsa.076020, Cucsa.119040,
Cucsa.094220, Cucsa.339660, Cucsa.074380, Cucsa.095690, Cucsa.032310, Cucsa.148720, Cucsa.152060, Cucsa.090160, Cucsa.241110, Cucsa.133650, Cucsa.207530, Cucsa.352560, Cucsa.279430, Cucsa.303660, Cucsa.154550, Cucsa.114400, Cucsa.119650, Cucsa.005270, Cucsa.152370, Cucsa.307010, Cucsa.311010, Cucsa.383090, Cucsa.143080, Cucsa.355620, Cucsa.284170,
Cucsa.048940, Cucsa.174380, Cucsa.104430, Cucsa.306430, Cucsa.337200, Cucsa.087560, Cucsa.200140, Cucsa.260010, Cucsa.207630, Cucsa.143410, Cucsa.251930, Cucsa.091000, Cucsa.085530, Cucsa.103030, Cucsa.236500, Cucsa.304490, Cucsa.124840, Cucsa.349500, Cucsa.027550, Cucsa.250970, Cucsa.032710, Cucsa.327860, Cucsa.275250, Cucsa.251040, Cucsa.349330,
Cucsa.302610, Cucsa.340910, Cucsa.366960, Cucsa.156200, Cucsa.273130, Cucsa.160670, Cucsa.169580, Cucsa.142660, Cucsa.334190, Cucsa.113950, Cucsa.259380, Cucsa.280800, Cucsa.096440, Cucsa.047330, Cucsa.308530, Cucsa.053670, Cucsa.312190, Cucsa.266120, Cucsa.350540, Cucsa.104550, Cucsa.050050, Cucsa.394310, Cucsa.350570, Cucsa.013030, Cucsa.205600,
Cucsa.135770, Cucsa.175750, Cucsa.232180, Cucsa.301820, Cucsa.112620, Cucsa.012800, Cucsa.278960, Cucsa.363180, Cucsa.232060, Cucsa.155270, Cucsa.396140, Cucsa.070440, Cucsa.311450, Cucsa.118210, Cucsa.260060, Cucsa.360980, Cucsa.265800, Cucsa.218620, Cucsa.337810, Cucsa.397200, Cucsa.273020, Cucsa.029900, Cucsa.152710, Cucsa.320300, Cucsa.114420,
Cucsa.103720, Cucsa.102280, Cucsa.073350, Cucsa.118230, Cucsa.193290, Cucsa.300810, Cucsa.359920, Cucsa.394550, Cucsa.121590, Cucsa.057670, Cucsa.088150, Cucsa.156420, Cucsa.345900, Cucsa.176850, Cucsa.107960, Cucsa.240820, Cucsa.392120, Cucsa.009200, Cucsa.302310, Cucsa.162860, Cucsa.319830, Cucsa.200240, Cucsa.109090, Cucsa.060050, Cucsa.254350,
Cucsa.236550, Cucsa.257430, Cucsa.162890, Cucsa.259570, Cucsa.244700, Cucsa.310540, Cucsa.249860, Cucsa.156320, Cucsa.027510, Cucsa.025150, Cucsa.092550, Cucsa.282570, Cucsa.357540, Cucsa.386110, Cucsa.194120, Cucsa.239920, Cucsa.203600, Cucsa.136760, Cucsa.341410, Cucsa.303730, Cucsa.038810, Cucsa.093700, Cucsa.049570, Cucsa.166460, Cucsa.102870,
Cucsa.033190, Cucsa.075490, Cucsa.378620, Cucsa.072680, Cucsa.392060, Cucsa.095530, Cucsa.095420, Cucsa.205740, Cucsa.311120, Cucsa.014030, Cucsa.147580, Cucsa.271370, Cucsa.170050, Cucsa.089300, Cucsa.273720, Cucsa.352200, Cucsa.260000, Cucsa.311860, Cucsa.166480, Cucsa.109740, Cucsa.142870, Cucsa.377380, Cucsa.065820, Cucsa.363020, Cucsa.147740,
Cucsa.285740, Cucsa.012630, Cucsa.284250, Cucsa.160640, Cucsa.181950, Cucsa.100900, Cucsa.116770, Cucsa.219010, Cucsa.274750, Cucsa.375360, Cucsa.084770, Cucsa.149430, Cucsa.339540, Cucsa.343040, Cucsa.061540, Cucsa.106390, Cucsa.220190, Cucsa.378720, Cucsa.271910, Cucsa.250320, Cucsa.055820, Cucsa.285620, Cucsa.173540, Cucsa.273320, Cucsa.099690,
Cucsa.259970, Cucsa.356080, Cucsa.102770, Cucsa.301790, Cucsa.219350, Cucsa.288620, Cucsa.065410, Cucsa.291800, Cucsa.193660, Cucsa.158600, Cucsa.189370, Cucsa.047100, Cucsa.235760, Cucsa.034800, Cucsa.084530, Cucsa.305160, Cucsa.275490, Cucsa.053580, Cucsa.327840, Cucsa.219990, Cucsa.164740, Cucsa.326640, Cucsa.087520, Cucsa.360390, Cucsa.130450,
Cucsa.387990, Cucsa.399980, Cucsa.129590, Cucsa.058320, Cucsa.355590, Cucsa.192570, Cucsa.148650, Cucsa.257510, Cucsa.076510, Cucsa.385060, Cucsa.303530, Cucsa.284610, Cucsa.272320, Cucsa.090030, Cucsa.365870, Cucsa.368720, Cucsa.397160, Cucsa.350990, Cucsa.197820, Cucsa.198630, Cucsa.357220, Cucsa.162370, Cucsa.201130, Cucsa.079370, Cucsa.066100,
Cucsa.387950, Cucsa.341480, Cucsa.280320, Cucsa.384850, Cucsa.322600, Cucsa.130270, Cucsa.119380, Cucsa.071060, Cucsa.083180, Cucsa.180010, Cucsa.257970, Cucsa.096370, Cucsa.017550, Cucsa.394230, Cucsa.271500, Cucsa.201710, Cucsa.077400, Cucsa.340350, Cucsa.340320, Cucsa.302710, Cucsa.378590, Cucsa.149280, Cucsa.364880, Cucsa.123510, Cucsa.034770,
Cucsa.244510, Cucsa.197730, Cucsa.095130, Cucsa.109770, Cucsa.149520, Cucsa.322920, Cucsa.212340, Cucsa.180430, Cucsa.096010, Cucsa.165980, Cucsa.164290, Cucsa.016480, Cucsa.068410, Cucsa.322530, Cucsa.312210, Cucsa.244660, Cucsa.362020, Cucsa.033790, Cucsa.084500, Cucsa.241010, Cucsa.192720, Cucsa.313220, Cucsa.342440, Cucsa.204890, Cucsa.274390,
Cucsa.267070, Cucsa.094710, Cucsa.021430, Cucsa.321780, Cucsa.348850, Cucsa.048990, Cucsa.095120, Cucsa.245630, Cucsa.116610, Cucsa.091860, Cucsa.362280, Cucsa.340760, Cucsa.044870, Cucsa.378960, Cucsa.038100, Cucsa.041680, Cucsa.004670, Cucsa.083160, Cucsa.124040, Cucsa.119510, Cucsa.002990, Cucsa.303910, Cucsa.142990, Cucsa.386650, Cucsa.155300,
Cucsa.337840, Cucsa.070040, Cucsa.161280, Cucsa.340500, Cucsa.255940, Cucsa.385730, Cucsa.048900, Cucsa.043060, Cucsa.211800, Cucsa.234590, Cucsa.197430, Cucsa.104750, Cucsa.031580, Cucsa.133400, Cucsa.041980, Cucsa.029470, Cucsa.067070, Cucsa.247810, Cucsa.319330, Cucsa.011560, Cucsa.165790, Cucsa.284000, Cucsa.348890, Cucsa.032190, Cucsa.381290,
Cucsa.240920, Cucsa.131900, Cucsa.304030, Cucsa.132830, Cucsa.161510, Cucsa.218910, Cucsa.098400, Cucsa.102320, Cucsa.150740, Cucsa.193010, Cucsa.387780, Cucsa.386760, Cucsa.245540, Cucsa.077530, Cucsa.256310, Cucsa.252790, Cucsa.127630, Cucsa.310940, Cucsa.254760, Cucsa.109200, Cucsa.109870, Cucsa.358930, Cucsa.242540, Cucsa.364640, Cucsa.353870,
Cucsa.310590, Cucsa.311020, Cucsa.152080, Cucsa.119170, Cucsa.172400, Cucsa.336990, Cucsa.103520, Cucsa.201750, Cucsa.254790, Cucsa.057640, Cucsa.137570, Cucsa.373500, Cucsa.205080, Cucsa.083530, Cucsa.114910, Cucsa.338370, Cucsa.362380, Cucsa.349910, Cucsa.374220, Cucsa.003950, Cucsa.320280, Cucsa.180720, Cucsa.350670, Cucsa.272100, Cucsa.078840,
Cucsa.217800, Cucsa.306490, Cucsa.252170, Cucsa.079910, Cucsa.250000, Cucsa.259650, Cucsa.049840, Cucsa.231980, Cucsa.300780, Cucsa.306470, Cucsa.132410, Cucsa.130090, Cucsa.084780, Cucsa.099910, Cucsa.306460, Cucsa.360170, Cucsa.112760, Cucsa.096750, Cucsa.159960, Cucsa.092520, Cucsa.133660, Cucsa.187010, Cucsa.360410, Cucsa.151640, Cucsa.106750,
Cucsa.109420, Cucsa.106130, Cucsa.087690, Cucsa.303880, Cucsa.132460, Cucsa.356000, Cucsa.051220, Cucsa.123060, Cucsa.271560, Cucsa.219680, Cucsa.342680, Cucsa.260130, Cucsa.045430, Cucsa.304000, Cucsa.043320, Cucsa.160480, Cucsa.220200, Cucsa.253400, Cucsa.127040, Cucsa.012670, Cucsa.254040, Cucsa.138410, Cucsa.202440, Cucsa.279490, Cucsa.076160,
Cucsa.047720.1, Cucsa.213040, Cucsa.254670, Cucsa.156040, Cucsa.103830, Cucsa.285470, Cucsa.042450, Cucsa.098230, Cucsa.124980, Cucsa.077370, Cucsa.266060, Cucsa.025400, Cucsa.198390, Cucsa.089870, Cucsa.259580, Cucsa.346060, Cucsa.002980, Cucsa.199020, Cucsa.313200, Cucsa.114160, Cucsa.232170, Cucsa.388680, Cucsa.295030, Cucsa.283190, Cucsa.311230,
Cucsa.094020, Cucsa.339370, Cucsa.205730, Cucsa.090720, Cucsa.397900, Cucsa.046030, Cucsa.237330, Cucsa.328120, Cucsa.352340, Cucsa.356410, Cucsa.318840, Cucsa.381740, Cucsa.089200, Cucsa.111390, Cucsa.132820, Cucsa.244580, Cucsa.123340, Cucsa.022150, Cucsa.109400, Cucsa.034680, Cucsa.048480, Cucsa.058270, Cucsa.094550, Cucsa.239690, Cucsa.275200,
Cucsa.280520, Cucsa.199720, Cucsa.205360, Cucsa.241870, Cucsa.143690, Cucsa.144380, Cucsa.187490, Cucsa.097200, Cucsa.328850, Cucsa.149350, Cucsa.265710, Cucsa.342700, Cucsa.164800, Cucsa.320270, Cucsa.065540, Cucsa.368560, Cucsa.124910, Cucsa.362300, Cucsa.044660, Cucsa.308270, Cucsa.254050, Cucsa.337440, Cucsa.256130, Cucsa.105780, Cucsa.197200,
Cucsa.113590, Cucsa.395190, Cucsa.066020, Cucsa.236630, Cucsa.012940, Cucsa.066130, Cucsa.201460, Cucsa.157990, Cucsa.156380, Cucsa.283650, Cucsa.007330, Cucsa.365420, Cucsa.089100, Cucsa.160010, Cucsa.103390, Cucsa.113010, Cucsa.162920, Cucsa.132180, Cucsa.317340, Cucsa.005340, Cucsa.181160, Cucsa.202030, Cucsa.091610, Cucsa.079560, Cucsa.127500,
Cucsa.162080, Cucsa.157140, Cucsa.122080, Cucsa.051310, Cucsa.119000, Cucsa.042010, Cucsa.168260, Cucsa.089540, Cucsa.162500, Cucsa.175930, Cucsa.175520, Cucsa.248450, Cucsa.196400, Cucsa.126710, Cucsa.126350, Cucsa.285400, Cucsa.322630, Cucsa.284110, Cucsa.037120, Cucsa.199810, Cucsa.026260, Cucsa.312370, Cucsa.273510, Cucsa.213130, Cucsa.093380,
Cucsa.086790, Cucsa.115600, Cucsa.257990, Cucsa.178380, Cucsa.349760, Cucsa.179980, Cucsa.364440, Cucsa.253600, Cucsa.238210, Cucsa.180420, Cucsa.048300, Cucsa.385470, Cucsa.284120, Cucsa.220030, Cucsa.158250, Cucsa.093730, Cucsa.391610, Cucsa.258970, Cucsa.219850, Cucsa.152730, Cucsa.394640, Cucsa.218830, Cucsa.359830, Cucsa.092440, Cucsa.115900,
Cucsa.197420, Cucsa.166330, Cucsa.149620, Cucsa.151830, Cucsa.166260, Cucsa.159780, Cucsa.047310, Cucsa.128390, Cucsa.178570, Cucsa.060550, Cucsa.310760, Cucsa.184590, Cucsa.048400, Cucsa.185790, Cucsa.339760, Cucsa.317350, Cucsa.189460, Cucsa.349830, Cucsa.097180, Cucsa.301890, Cucsa.174590, Cucsa.308440, Cucsa.208130, Cucsa.089240, Cucsa.379740,
Cucsa.257250, Cucsa.386860, Cucsa.019360, Cucsa.085280, Cucsa.283260, Cucsa.019380, Cucsa.360770, Cucsa.257890, Cucsa.219970, Cucsa.381840, Cucsa.363320, Cucsa.137620, Cucsa.010910, Cucsa.322330, Cucsa.124260, Cucsa.341490, Cucsa.043240, Cucsa.381340, Cucsa.298400, Cucsa.348820, Cucsa.090430, Cucsa.322690, Cucsa.249630, Cucsa.178890, Cucsa.178300,
Cucsa.100370, Cucsa.087000, Cucsa.306790, Cucsa.003910, Cucsa.383700, Cucsa.140720, Cucsa.197870, Cucsa.378930, Cucsa.178230, Cucsa.089920, Cucsa.374690, Cucsa.198840, Cucsa.179830, Cucsa.133170, Cucsa.272240, Cucsa.195120, Cucsa.193080, Cucsa.320250, Cucsa.298360, Cucsa.254640, Cucsa.260040, Cucsa.350610, Cucsa.053270, Cucsa.017390, Cucsa.108850,
Cucsa.101930, Cucsa.165610, Cucsa.100100, Cucsa.240220, Cucsa.343680, Cucsa.240460, Cucsa.103180, Cucsa.122370, Cucsa.255620, Cucsa.363420, Cucsa.259040, Cucsa.340630, Cucsa.285210, Cucsa.122900, Cucsa.394610, Cucsa.026590, Cucsa.044610, Cucsa.192440, Cucsa.265900, Cucsa.362510, Cucsa.078960, Cucsa.200020, Cucsa.205260, Cucsa.165820, Cucsa.218230,
Cucsa.009250, Cucsa.267130, Cucsa.050900, Cucsa.303340, Cucsa.306450, Cucsa.033920, Cucsa.046580, Cucsa.139140, Cucsa.237390, Cucsa.129420, Cucsa.094770, Cucsa.195210, Cucsa.379650, Cucsa.265700, Cucsa.031760, Cucsa.129480, Cucsa.236510, Cucsa.101720, Cucsa.034710, Cucsa.252940, Cucsa.053970, Cucsa.114950, Cucsa.394970, Cucsa.090240, Cucsa.251000,
Cucsa.185480, Cucsa.303780, Cucsa.112790, Cucsa.074360, Cucsa.192220, Cucsa.094000, Cucsa.345980, Cucsa.212260, Cucsa.285220, Cucsa.112330, Cucsa.348990, Cucsa.193930, Cucsa.267230, Cucsa.249990, Cucsa.322580, Cucsa.187510, Cucsa.252930, Cucsa.102390, Cucsa.115410, Cucsa.072710, Cucsa.291900, Cucsa.046130, Cucsa.002550, Cucsa.059690, Cucsa.167350,
Cucsa.176600, Cucsa.107080, Cucsa.201840, Cucsa.245500, Cucsa.130560, Cucsa.364900, Cucsa.319600, Cucsa.339390, Cucsa.371810, Cucsa.318850, Cucsa.370480, Cucsa.252680, Cucsa.352470, Cucsa.247030, Cucsa.123030, Cucsa.204920, Cucsa.296080, Cucsa.013020, Cucsa.048590, Cucsa.265940, Cucsa.136410, Cucsa.049070, Cucsa.160200, Cucsa.166490, Cucsa.395530,
Cucsa.320860, Cucsa.321990, Cucsa.001330, Cucsa.394710, Cucsa.078980, Cucsa.285790, Cucsa.378470, Cucsa.089930, Cucsa.346280, Cucsa.077200, Cucsa.199890, Cucsa.089020, Cucsa.129720, Cucsa.118220, Cucsa.128010, Cucsa.295990, Cucsa.205120, Cucsa.378460, Cucsa.362470, Cucsa.091670, Cucsa.057970, Cucsa.260940, Cucsa.310400, Cucsa.118880, Cucsa.239840,
Cucsa.081980, Cucsa.196240, Cucsa.303500, Cucsa.255900, Cucsa.087770, Cucsa.273170, Cucsa.292350, Cucsa.099140, Cucsa.250150, Cucsa.374300, Cucsa.167130, Cucsa.311130, Cucsa.042110, Cucsa.129100, Cucsa.218570, Cucsa.385660, Cucsa.046320, Cucsa.029190, Cucsa.219160, Cucsa.275480, Cucsa.161990, Cucsa.098640, Cucsa.259860, Cucsa.118620, Cucsa.012040,
Cucsa.160990, Cucsa.359500, Cucsa.165050, Cucsa.122790, Cucsa.304720, Cucsa.181200, Cucsa.089080, Cucsa.244490, Cucsa.142490, Cucsa.126730, Cucsa.295140, Cucsa.363740, Cucsa.133090, Cucsa.342620, Cucsa.327110, Cucsa.193390, Cucsa.309290, Cucsa.164370, Cucsa.298500, Cucsa.299450, Cucsa.123410, Cucsa.053940, Cucsa.302840, Cucsa.075620, Cucsa.289130,
Cucsa.142670, Cucsa.075800, Cucsa.091510, Cucsa.100130, Cucsa.019860, Cucsa.174530, Cucsa.254710, Cucsa.386870, Cucsa.242510, Cucsa.271530, Cucsa.045380, Cucsa.254160, Cucsa.244280, Cucsa.043300, Cucsa.277680, Cucsa.125410, Cucsa.303540, Cucsa.399990, Cucsa.165950, Cucsa.048570, Cucsa.175290, Cucsa.303700, Cucsa.178600, Cucsa.029420, Cucsa.165340,
Cucsa.362560, Cucsa.241300, Cucsa.258270, Cucsa.381300, Cucsa.332760, Cucsa.092190, Cucsa.122100, Cucsa.312430, Cucsa.179020, Cucsa.266280, Cucsa.308470, Cucsa.197910, Cucsa.321860, Cucsa.033900, Cucsa.302620, Cucsa.240830, Cucsa.242860, Cucsa.185920, Cucsa.378750, Cucsa.213240, Cucsa.328020, Cucsa.236680, Cucsa.125390, Cucsa.116700, Cucsa.048720,
Cucsa.179870, Cucsa.230510, Cucsa.229470, Cucsa.241630, Cucsa.234080, Cucsa.096350, Cucsa.160080, Cucsa.148530, Cucsa.072870, Cucsa.312340, Cucsa.319660, Cucsa.155950, Cucsa.110010, Cucsa.075290, Cucsa.114620, Cucsa.271950, Cucsa.361080, Cucsa.137630, Cucsa.066110, Cucsa.251580, Cucsa.165010, Cucsa.192640, Cucsa.148100, Cucsa.011800, Cucsa.230790,
Cucsa.012790, Cucsa.130600, Cucsa.105560, Cucsa.360020, Cucsa.130790, Cucsa.200190, Cucsa.083190, Cucsa.395840, Cucsa.275800, Cucsa.234240, Cucsa.150060, Cucsa.340040, Cucsa.163240, Cucsa.136200, Cucsa.363250, Cucsa.394290, Cucsa.010990, Cucsa.132400, Cucsa.141600, Cucsa.285170, Cucsa.394070, Cucsa.049880, Cucsa.054260, Cucsa.322420, Cucsa.363010,
Cucsa.303790, Cucsa.345800, Cucsa.122290, Cucsa.312400, Cucsa.313690, Cucsa.247040, Cucsa.164840, Cucsa.322050, Cucsa.240660, Cucsa.045450, Cucsa.307360, Cucsa.097070, Cucsa.074540, Cucsa.000260, Cucsa.342820, Cucsa.136230, Cucsa.106920, Cucsa.320970, Cucsa.282740, Cucsa.086390, Cucsa.178100, Cucsa.092370, Cucsa.378580, Cucsa.079400, Cucsa.227600,
Cucsa.011480, Cucsa.311510, Cucsa.308060, Cucsa.219900, Cucsa.111480, Cucsa.086070, Cucsa.066920, Cucsa.122430, Cucsa.097980, Cucsa.201870, Cucsa.113490, Cucsa.102480, Cucsa.239610, Cucsa.346050, Cucsa.392820, Cucsa.148280, Cucsa.286110, Cucsa.042030, Cucsa.196410, Cucsa.079510, Cucsa.119960, Cucsa.172330, Cucsa.114270, Cucsa.275730, Cucsa.365400,
Cucsa.160650, Cucsa.333410, Cucsa.359340, Cucsa.157040, Cucsa.197320, Cucsa.143270, Cucsa.114320, Cucsa.053920, Cucsa.162530, Cucsa.310380, Cucsa.103510, Cucsa.065640, Cucsa.284860, Cucsa.142300, Cucsa.162480, Cucsa.332660, Cucsa.345320, Cucsa.302330, Cucsa.126480, Cucsa.212720, Cucsa.284650, Cucsa.087890, Cucsa.132680, Cucsa.322770, Cucsa.374750,
Cucsa.198860, Cucsa.291650, Cucsa.130690, Cucsa.109980, Cucsa.356060, Cucsa.120450, Cucsa.285080, Cucsa.255870, Cucsa.196630, Cucsa.242560, Cucsa.212860, Cucsa.141650, Cucsa.055980, Cucsa.392040, Cucsa.083130, Cucsa.124380, Cucsa.340190, Cucsa.099360, Cucsa.134450, Cucsa.359030, Cucsa.236910, Cucsa.085920, Cucsa.031950, Cucsa.032120, Cucsa.259340,
Cucsa.334290, Cucsa.252590, Cucsa.339450, Cucsa.372120, Cucsa.303450, Cucsa.258420, Cucsa.235710, Cucsa.062040, Cucsa.130260, Cucsa.281890, Cucsa.273050, Cucsa.113390, Cucsa.106770, Cucsa.201400, Cucsa.011490, Cucsa.242250, Cucsa.390830, Cucsa.056200, Cucsa.263980, Cucsa.094360, Cucsa.185520, Cucsa.337130, Cucsa.124500, Cucsa.106090, Cucsa.185850,
Cucsa.342030, Cucsa.158870, Cucsa.248930, Cucsa.116350, Cucsa.041660, Cucsa.201260, Cucsa.164250, Cucsa.178580, Cucsa.057720, Cucsa.125030, Cucsa.359570, Cucsa.146670, Cucsa.184620, Cucsa.022860, Cucsa.166320, Cucsa.348790, Cucsa.395850, Cucsa.304010, Cucsa.089580, Cucsa.025140, Cucsa.166910, Cucsa.067280, Cucsa.265990, Cucsa.122800, Cucsa.359120,
Cucsa.311520, Cucsa.342910, Cucsa.119870, Cucsa.200180, Cucsa.149490, Cucsa.212700, Cucsa.312720, Cucsa.368130, Cucsa.240710, Cucsa.207640, Cucsa.291680, Cucsa.352710, Cucsa.010690, Cucsa.089030, Cucsa.103540, Cucsa.227400, Cucsa.047690, Cucsa.175350, Cucsa.141940, Cucsa.232260, Cucsa.090900, Cucsa.149460, Cucsa.100070, Cucsa.129240, Cucsa.141810,
Cucsa.092180, Cucsa.272390, Cucsa.108750, Cucsa.012210, Cucsa.032440, Cucsa.205220, Cucsa.161760, Cucsa.388650, Cucsa.124540, Cucsa.094190, Cucsa.061680, Cucsa.096600, Cucsa.311610, Cucsa.349120, Cucsa.252000, Cucsa.232330, Cucsa.383480, Cucsa.142010, Cucsa.126850, Cucsa.117900, Cucsa.219180, Cucsa.054620, Cucsa.055900, Cucsa.165030, Cucsa.106740

Regulon: Cucsa.307870 targets
